Riboflavin biosynthesis in Hyphomonas neptunium ATCC 15444

Class: Cofactor biosynthesis. Proteins placed by automatic annotation (unreviewed entries).

Sub-pathway: 2-hydroxy-3-oxobutyl phosphate from D-ribulose 5-phosphate
Step 1 of 1: 3,4-dihydroxy-2-butanone-4-phosphate synthase (EC 4.1.99.12). Genes: ribAB (HNE_2056, Q0C0I9)
  D-ribulose 5-phosphate = (2S)-2-hydroxy-3-oxobutyl phosphate + formate + H(+) [RHEA:18457]

Sub-pathway: riboflavin from 2-hydroxy-3-oxobutyl phosphate and 5-amino-6-(D-ribitylamino)uracil
Step 1 of 2: 6,7-dimethyl-8-ribityllumazine synthase (EC 2.5.1.78). Genes: ribH (HNE_2055, Q0C0J0)
  (2S)-2-hydroxy-3-oxobutyl phosphate + 5-amino-6-(D-ribitylamino)uracil = 6,7-dimethyl-8-(1-D-ribityl)lumazine + phosphate + 2 H2O + H(+) [RHEA:26152]

Not placed at a step:
Other members. Genes: HNE_2058 (Q0C0I7)
